One subsystem of AGORA2 Bacillus endophyticus 2102, a genome-scale metabolic model of Bacillus endophyticus 2102, version 2.01: 7 reactions and 11 genes.

reaction | equation | compartment | EC | gene rule | PMID
2-dehydro-3-deoxy-6-phosphogalactonate aldolase | 2-Dehydro-3-deoxy-D-galactonate 6-phosphate <-> Glyceraldehyde 3-phosphate + Pyruvate | cytosol | 4.1.2.21 | g.25385.CDS.4186 | -
galactose-6-phosphate isomerase | 6-Phospho-D-galactose <-> D-Tagatose 6-phosphate | cytosol | 5.3.1.26 | g.25385.CDS.656 | -
Galactokinase | ATP + D-Galactose -> ADP + D-galactopyranose 1-phosphate + proton | cytosol | 2.7.1.6 | g.25385.CDS.1523 | -
Galactose-1-Phosphate Uridylyltransferase | D-galactopyranose 1-phosphate + proton + UTP <-> Diphosphate + UDP-D-galactose(2-) | cytosol | 2.7.7.10, 2.7.7.64 | g.25385.CDS.2931 or g.25385.CDS.1644 | -
UDPglucose 4-Epimerase | UDPglucose <-> UDP-D-galactose(2-) | cytosol | 5.1.3.2 | g.25385.CDS.963 or g.25385.CDS.667 | -
UDPglucose-Hexose-1-Phosphate Uridylyltransferase | D-galactopyranose 1-phosphate + UDPglucose <-> D-Glucose 1-phosphate + UDP-D-galactose(2-) | cytosol | 2.7.7.12 | - | -
UTP-Glucose-1-Phosphate Uridylyltransferase | D-Glucose 1-phosphate + proton + UTP <-> Diphosphate + UDPglucose | cytosol | 2.7.7.9 | g.25385.CDS.2965 or g.25385.CDS.4650 or g.25385.CDS.4689 or g.25385.CDS.1205 | -

Genes: g.25385.CDS.4186, g.25385.CDS.656, g.25385.CDS.1523, g.25385.CDS.2931, g.25385.CDS.1644, g.25385.CDS.2965, g.25385.CDS.4650, g.25385.CDS.4689, g.25385.CDS.1205, g.25385.CDS.963, g.25385.CDS.667

Subsystem: Galactose metabolism